L-proline degradation into L-glutamate in Natrialba hulunbeirensis JCM 10989

Class: Amino-acid degradation. Proteins placed by automatic annotation (unreviewed entries).

Sub-pathway: L-glutamate from L-proline
Step 1 of 2: proline dehydrogenase (EC 1.5.5.2). Genes: C483_05013 (M0A7I1)
  L-proline + a quinone = (S)-1-pyrroline-5-carboxylate + a quinol + H(+) [RHEA:23784]
